A KEGG organism pathway
Organism: Candidatus Methanoliparum sp. LAM-1 (Prokaryotes > Archaea > Methanobacteriota > Methanoliparum)
Genes are placed on KEGG's reference pathway by orthology. The organism may not use every step.

Genes:
* MTLP_00810: preprotein translocase subunit SecY [K03076]
* MTLP_07830: preprotein translocase subunit SecD [K03072]
* MTLP_07840: preprotein translocase subunit SecF [K03074]
* MTLP_01660: signal recognition particle protein [K03106; EC 3.6.5.4]
* MTLP_01670: signal recognition particle-docking protein FtsY [K03110]
* MTLP_01870: hypothetical protein [K07342]
* MTLP_02650: signal recognition particle protein Srp19 [K03105]
* MTLP_06470: anion transporter [K01551; EC 7.3.2.7, 7.3.-.-]
* MTLP_03270: S26 family signal peptidase [K13280; EC 3.4.21.89]

Name of this pathway: Protein export - Candidatus Methanoliparum sp. LAM-1
KEGG pathway melu03060
Class: Genetic Information Processing > Folding, sorting and degradation

The protein export is the active transport of proteins from the cytoplasm to the exterior of the cell, or to the periplasmic compartment in Gram-negative bacteria. The sec dependent pathway is the general protein export system that transports newly synthesized proteins into or across the cell membrane. The translocation channel is formed from a conserved trimeric membrane protein complex, called the Sec61/SecY complex. The twin-arginine translocation (Tat) pathway is another protein transport system that transports folded proteins in bacteria, archaea, and chloroplasts. Many Tat systems comprise three functionally different membrane proteins, TatA, TatB, and TatC, but TatA and TatE seem to have overlapping functions, with TatA having by far the more important role.
